A KEGG organism pathway
Organism: Aeromonas caviae (Prokaryotes > Bacteria > other Gammaproteobacteria > Aeromonas)
The steps and any description are KEGG's general ones. This genome's genes are matched to them by orthology.

Genes:
  VI35_05875: flagellar hook-basal body complex protein FliE [K02408]
  VI35_02030: flagellar M-ring protein FliF [K02409]
  fliG (VI35_02035): flagellar motor switch protein FliG [K02410]
  VI35_05885: flagellar motor switch protein FliG [K02410]
  VI35_02040: flagellar assembly protein FliH [K02411]
  VI35_05890: flagellar assembly protein FliH [K02411]
  fliI (VI35_02045): flagellar protein export ATPase FliI [K02412; EC 7.4.2.8]
  fliI (VI35_05895): flagellum-specific ATP synthase FliI [K02412; EC 7.4.2.8]
  fliJ (VI35_05900): flagellar export protein FliJ [K02413]
  VI35_02165: flagellar hook-length control protein FliK [K02414]
  VI35_20510: flagellar basal body-associated protein FliL [K02415]
  VI35_02170: LafF [K02415]
  VI35_05915: flagellar motor switch protein FliM [K02416]
  fliN (VI35_05920): flagellar motor switch protein FliN [K02417]
  fliN (VI35_01990): flagellar motor switch protein FliN [K02417]
  fliO (VI35_05925): flagellar biosynthetic protein FliO [K02418]
  fliP (VI35_05930): flagellar biosynthetic protein FliP [K02419]
  fliP (VI35_01995): flagellar biosynthetic protein FliP [K02419]
  fliQ (VI35_02000): flagellar biosynthetic protein FliQ [K02420]
  fliQ (VI35_05935): flagellar biosynthetic protein FliQ [K02420]
  fliR (VI35_02005): flagellar biosynthetic protein FliR [K02421]
  VI35_05940: flagellar type III secretion system protein FliR [K02421]
  flhA (VI35_05950): flagellar biosynthesis protein FlhA [K02400]
  flhB (VI35_02010): flagellar biosynthesis protein FlhB [K02401]
  flhB (VI35_05945): flagellar biosynthesis protein FlhB [K02401]
  flgA (VI35_02065): flagella basal body P-ring formation protein FlgA [K02386]
  VI35_13670: flagella basal body P-ring formation protein FlgA [K02386]
  flgB (VI35_02070): flagellar basal body rod protein FlgB [K02387]
  VI35_13655: flagellar basal-body rod protein FlgB [K02387]
  VI35_02075: flagellar basal body rod protein FlgC [K02388]
  VI35_13650: flagellar basal body rod protein FlgC [K02388]
  VI35_02080: flagellar hook capping protein [K02389]
  VI35_13645: flagellar biosynthesis protein FlgD [K02389]
  flgE (VI35_02085): flagellar hook protein FlgE [K02390]
  VI35_13640: flagellar hook protein FlgE [K02390]
  flgF (VI35_02090): flagellar basal-body rod protein FlgF [K02391]
  flgG (VI35_02095): flagellar basal-body rod protein FlgG [K02392]
  flgG (VI35_13630): flagellar basal-body rod protein FlgG [K02392]
  VI35_02100: flagellar basal body L-ring protein FlgH [K02393]
  VI35_13625: flagellar basal body L-ring protein [K02393]
  VI35_02105: flagellar basal body P-ring protein FlgI [K02394]
  VI35_02110: peptidoglycan hydrolase [K02395]
  VI35_13615: flagellar assembly peptidoglycan hydrolase FlgJ [K02395]
  VI35_02115: flagellar hook-associated protein FlgK [K02396]
  flgL (VI35_13605): flagellar hook-associated protein 3 [K02397]
  VI35_15965: hypothetical protein [K09860]
  VI35_17980: sel1 repeat family protein [K21217]
  VI35_12575: OmpA family protein [K21218]
  VI35_07405: flagellin [K02406]
  VI35_07410: flagellin [K02406]
  VI35_02140: Lateral flagellin [K02406]
  VI35_02145: Lateral flagellin [K02406]
  VI35_07420: flagellar hook protein FliD [K02407]
  VI35_02150: LafB [K02407]
  fliS (VI35_07425): flagellar export chaperone FliS [K02422]
  fliS (VI35_02155): flagellar export chaperone FliS [K02422]
  motA (VI35_02180): flagellar motor stator protein MotA [K02556]
  VI35_04815: flagellar motor protein PomA [K02556]
  motC (VI35_05990): flagellar motor protein [K02556]
  VI35_12175: chemotaxis protein MotA [K02556]
  VI35_02185: LafU [K02557]
  VI35_05995: cell envelope biogenesis protein OmpA [K02557]
  VI35_12180: flagellar motor protein MotB [K02557]
  flgM (VI35_02060): flagellar biosynthesis anti-sigma factor FlgM [K02398]
  flgM (VI35_13675): flagellar biosynthesis anti-sigma factor FlgM [K02398]
  VI35_02055: flagellar protein FlgN [K02399]
  VI35_13680: flagellar protein FlgN [K02399]
  VI35_13035: amino acid ABC transporter substrate-binding protein [K02424]
  VI35_03420: RNA polymerase sigma factor RpoD [K03086]
  VI35_13570: sigma-54-dependent Fis family transcriptional regulator [K10941]
  VI35_01830: RNA polymerase sigma-54 factor [K03092]
  VI35_02020: sigma-54-dependent Fis family transcriptional regulator [K10943]
  VI35_02175: FliA/WhiG family RNA polymerase sigma factor [K02405]
  VI35_05965: RNA polymerase sigma factor FliA [K02405]

This pathway is Flagellar assembly - Aeromonas caviae.
KEGG pathway acav02040
Class: Cellular Processes > Cell motility

Related pathways:
  Bacterial chemotaxis; Bacterial secretion system
